Organism: Paracoccidioides lutzii. Proteins placed by automatic annotation (unreviewed entries).

Member: sulfate adenylyltransferase (EC 2.7.7.4); adenylyl-sulfate kinase (EC 2.7.1.25). Genes: MET3 (PAAG_05929, C1H588)
  sulfate + ATP + H(+) = adenosine 5'-phosphosulfate + diphosphate [RHEA:18133]
  adenosine 5'-phosphosulfate + ATP = 3'-phosphoadenylyl sulfate + ADP + H(+) [RHEA:24152]

Pathway: sulfate assimilation (sulfur metabolism) in Paracoccidioides lutzii.
